ABC transporters - Borreliella japonica
KEGG pathway bjo02010
Organism: Borreliella japonica (Prokaryotes > Bacteria > Spirochaetota > Borreliella)
Derived from the reference map by orthology, which does not show that the pathway is active here.
Class: Environmental Information Processing > Membrane transport

The ATP-binding cassette (ABC) transporters form one of the largest known protein families, and are widespread in bacteria, archaea, and eukaryotes. They couple ATP hydrolysis to active transport of a wide variety of substrates such as ions, sugars, lipids, sterols, peptides, proteins, and drugs. The structure of a prokaryotic ABC transporter usually consists of three components; typically two integral membrane proteins each having six transmembrane segments, two peripheral proteins that bind and hydrolyze ATP, and a periplasmic (or lipoprotein) substrate-binding protein. Many of the genes for the three components form operons as in fact observed in many bacterial and archaeal genomes. On the other hand, in a typical eukaryotic ABC transporter, the membrane spanning protein and the ATP-binding protein are fused, forming a multi-domain protein with the membrane-spanning domain (MSD) and the nucleotide-binding domain (NBD).

[Interactions and regulation (reference wiring, genes placed by orthology)]
* Orthophosphate is linked to the complex of pstB + pstA + pstC + QIA21_01675 [pstS] (relation type not given).
* Spermidine/Putrescine is linked to the complex of QIA21_03840 [potA] + QIA21_03835 [potB] + QIA21_03830 [potC] + QIA21_03825 [potD] (relation type not given).
* Lipoprotein is linked to the complex of QIA21_01000 [lolD] + QIA21_00995 [lolC_E_F]/QIA21_01005 [lolC_E_F] (relation type not given).
* Lipopolysaccharide is linked to the complex of lptB + QIA21_04685 [lptG] + QIA21_04680 [lptF] (relation type not given).
* Betaine/Choline/L-Proline is linked to the complex of QIA21_01325 [proV] + QIA21_01320 [proW] + QIA21_01315 [proX] (relation type not given).
* Oligopeptide is linked to the complex of QIA21_02250 [oppF] + QIA21_02245 [oppD] + QIA21_02240 [oppC] + QIA21_02235 [oppB] + QIA21_00075 [oppA] group (QIA21_00075 [oppA], QIA21_00405 [oppA], QIA21_02220 [oppA], QIA21_02225 [oppA], QIA21_02230 [oppA]) (relation type not given).
* Adenosine/Inosine/Uridine is linked to the complex of bmpB group (bmpB, bmpA, bmpC, bmpD) + QIA21_04025 [nupC] + QIA21_04015 [nupA] + QIA21_04020 [nupB] (relation type not given).

[Genes]
* QIA21_03825: ABC transporter substrate-binding protein [K11069]
* QIA21_03830: ABC transporter permease [K11070]
* QIA21_03835: ABC transporter permease [K11071]
* QIA21_03840: ABC transporter ATP-binding protein [K11072; EC 7.6.2.11]
* QIA21_01315: glycine betaine ABC transporter substrate-binding protein [K02002]
* QIA21_01320: ABC transporter permease [K02001]
* QIA21_01325: glycine betaine/L-proline ABC transporter ATP-binding protein [K02000; EC 7.6.2.9]
* bmpB (QIA21_02475): nucleoside ABC transporter substrate-binding protein BmpB [K07335]
* bmpA (QIA21_02480): nucleoside ABC transporter substrate-binding protein BmpA [K07335]
* bmpC (QIA21_02485): nucleoside ABC transporter substrate-binding protein BmpC [K07335]
* bmpD (QIA21_02490): nucleoside ABC transporter substrate-binding protein BmpD [K07335]
* bmpA (QIA21_05285): nucleoside ABC transporter substrate-binding protein BmpA [K07335]
* QIA21_04020: ABC transporter permease [K23535]
* QIA21_04025: ABC transporter permease [K23536]
* QIA21_04015: ABC transporter ATP-binding protein [K23537]
* QIA21_01675: phosphate ABC transporter substrate-binding protein [K02040]
* pstC (QIA21_01680): phosphate ABC transporter permease subunit PstC [K02037]
* pstA (QIA21_01685): phosphate ABC transporter permease PstA [K02038]
* pstB (QIA21_01690): phosphate ABC transporter ATP-binding protein PstB [K02036; EC 7.3.2.1]
* QIA21_00075: peptide ABC transporter substrate-binding protein [K15580]
* QIA21_00405: peptide ABC transporter substrate-binding protein [K15580]
* QIA21_02220: peptide ABC transporter substrate-binding protein [K15580]
* QIA21_02225: peptide ABC transporter substrate-binding protein [K15580]
* QIA21_02230: peptide ABC transporter substrate-binding protein [K15580]
* QIA21_02235: ABC transporter permease [K15581]
* QIA21_02240: ABC transporter permease subunit [K15582]
* QIA21_02245: ABC transporter ATP-binding protein [K15583]
* QIA21_02250: ATP-binding cassette domain-containing protein [K10823]
* QIA21_00995: ABC transporter permease [K09808]
* QIA21_01005: ABC transporter permease [K09808]
* QIA21_01000: ABC transporter ATP-binding protein [K09810; EC 7.6.2.-]
* QIA21_04680: LptF/LptG family permease [K07091]
* QIA21_04685: LptF/LptG family permease [K11720]
* lptB (QIA21_02940): LPS export ABC transporter ATP-binding protein [K06861; EC 7.5.2.5]
